MapMan bin: Protein biosynthesis > aminoacyl-tRNA synthetase activities > phenylalanine-tRNA ligase heterodimer > subunit beta
Species: Pisum sativum
Database: MapMan bin assignment (PLAZA 5.0)
Identifier: 17.2.16.2
Parent bin: Protein biosynthesis > aminoacyl-tRNA synthetase activities > phenylalanine-tRNA ligase heterodimer

Genes assigned to this bin (1):
- Psat4g043920
